Putrescine degradation in Clupea harengus

Class: Amine and polyamine degradation. Proteins placed by automatic annotation (unreviewed entries).

Sub-pathway: N-acetylputrescine from putrescine
Step 1 of 1: diamine N-acetyltransferase (EC 2.3.1.57). Genes: sat1a.2 (A0A6P3W3C4), LOC122130908 (A0A8M1KCA4)
  an alkane-alpha,omega-diamine + acetyl-CoA = an N-acetylalkane-alpha,omega-diamine + CoA + H(+) [RHEA:11116]
  spermine + acetyl-CoA = N(1)-acetylspermine + CoA + H(+) [RHEA:33099]
  spermidine + acetyl-CoA = N(1)-acetylspermidine + CoA + H(+) [RHEA:28150]
